Pyridoxine 5'-phosphate biosynthesis in Lysobacter soli

Class: Cofactor biosynthesis. Proteins placed by automatic annotation (unreviewed entries).

Sub-pathway: pyridoxine 5'-phosphate from D-erythrose 4-phosphate
Step 3 of 5: phosphoserine transaminase (EC 2.6.1.52). Genes: serC (DX912_06195, A0A3D8VFP2)
  O-phospho-L-serine + 2-oxoglutarate = 3-phosphooxypyruvate + L-glutamate [RHEA:14329]
  4-(phosphooxy)-L-threonine + 2-oxoglutarate = (R)-3-hydroxy-2-oxo-4-phosphooxybutanoate + L-glutamate [RHEA:16573]
Step 4 of 5: 4-hydroxythreonine-4-phosphate dehydrogenase (EC 1.1.1.262). Genes: pdxA (DX912_14765, A0A3D8VAA8)
  4-(phosphooxy)-L-threonine + NAD(+) = 3-amino-2-oxopropyl phosphate + CO2 + NADH [RHEA:32275]
Step 5 of 5: pyridoxine 5'-phosphate synthase (EC 2.6.99.2). Genes: pdxJ (DX912_13655, A0A3D8VAG3)
  3-amino-2-oxopropyl phosphate + 1-deoxy-D-xylulose 5-phosphate = pyridoxine 5'-phosphate + phosphate + 2 H2O + H(+) [RHEA:15265]
